Transport reactions in Pongo abelii (part 7 of 20)
Subsystem of 9601 (GEMsforTrophicLevels), a genome-scale metabolic model of Pongo abelii. It holds 4114 reactions and 588 genes.

1010. HMR_8688
   D-alanine [cytosol] + H+ [cytosol] <=> D-alanine [lysosome] + H+ [lysosome]
   Genes: SLC36A1

1011. HMR_9190
   D-alanine [extracellular] => D-alanine [cytosol]
   Genes: SLC3A2 and SLC7A10

1012. HMR_5632
   glycine [cytosol] + Na+ [extracellular] + serine [extracellular] => glycine [extracellular] + Na+ [cytosol] + serine [cytosol]
   Genes: SLC7A6 or SLC7A5
   Evidence: PMID 14770309, 14770310

1013. HMR_5589
   glycine [extracellular] + Na+ [extracellular] + serine [cytosol] => glycine [cytosol] + Na+ [cytosol] + serine [extracellular]
   Genes: SLC7A6 or SLC7A5
   Evidence: PMID 14770309, 14770310

1014. HMR_5647
   glycine [cytosol] + methionine [extracellular] + Na+ [extracellular] => glycine [extracellular] + methionine [cytosol] + Na+ [cytosol]
   Genes: SLC7A6 or SLC7A5
   Evidence: PMID 14770309, 14770310

1015. HMR_5590
   glycine [extracellular] + methionine [cytosol] + Na+ [extracellular] => glycine [cytosol] + methionine [extracellular] + Na+ [cytosol]
   Genes: SLC7A6 or SLC7A5
   Evidence: PMID 14770309, 14770310

1016. HMR_5662
   glycine [cytosol] + Na+ [extracellular] + tryptophan [extracellular] => glycine [extracellular] + Na+ [cytosol] + tryptophan [cytosol]
   Genes: SLC7A6 or SLC7A5
   Evidence: PMID 14770309, 14770310

1017. HMR_5591
   glycine [extracellular] + Na+ [extracellular] + tryptophan [cytosol] => glycine [cytosol] + Na+ [cytosol] + tryptophan [extracellular]
   Genes: SLC7A6 or SLC7A5
   Evidence: PMID 14770309, 14770310

1018. HMR_5677
   glycine [cytosol] + Na+ [extracellular] + phenylalanine [extracellular] => glycine [extracellular] + Na+ [cytosol] + phenylalanine [cytosol]
   Genes: SLC7A6
   Evidence: PMID 14770309, 14770310

1019. HMR_5592
   glycine [extracellular] + Na+ [extracellular] + phenylalanine [cytosol] => glycine [cytosol] + Na+ [cytosol] + phenylalanine [extracellular]
   Genes: SLC7A6 or SLC7A5
   Evidence: PMID 14770309, 14770310

1020. HMR_5692
   glycine [cytosol] + Na+ [extracellular] + tyrosine [extracellular] => glycine [extracellular] + Na+ [cytosol] + tyrosine [cytosol]
   Genes: SLC7A6
   Evidence: PMID 14770309, 14770310

1021. HMR_5593
   glycine [extracellular] + Na+ [extracellular] + tyrosine [cytosol] => glycine [cytosol] + Na+ [cytosol] + tyrosine [extracellular]
   Genes: SLC7A6 or SLC7A5
   Evidence: PMID 14770309, 14770310

1022. HMR_5722
   glycine [cytosol] + leucine [extracellular] + Na+ [extracellular] => glycine [extracellular] + leucine [cytosol] + Na+ [cytosol]
   Genes: SLC7A6
   Evidence: PMID 14770309, 14770310

1023. HMR_5595
   glycine [extracellular] + leucine [cytosol] + Na+ [extracellular] => glycine [cytosol] + leucine [extracellular] + Na+ [cytosol]
   Genes: SLC7A6 or SLC7A5
   Evidence: PMID 14770309, 14770310

1024. HMR_5737
   glycine [cytosol] + Na+ [extracellular] + proline [extracellular] => glycine [extracellular] + Na+ [cytosol] + proline [cytosol]
   Genes: SLC7A6
   Evidence: PMID 14770309, 14770310

1025. HMR_5596
   glycine [extracellular] + Na+ [extracellular] + proline [cytosol] => glycine [cytosol] + Na+ [cytosol] + proline [extracellular]
   Genes: SLC7A6 or SLC7A5
   Evidence: PMID 14770309, 14770310

1026. HMR_5767
   glycine [cytosol] + Na+ [extracellular] + valine [extracellular] => glycine [extracellular] + Na+ [cytosol] + valine [cytosol]
   Genes: SLC7A6
   Evidence: PMID 14770309, 14770310

1027. HMR_5598
   glycine [extracellular] + Na+ [extracellular] + valine [cytosol] => glycine [cytosol] + Na+ [cytosol] + valine [extracellular]
   Genes: SLC7A6 or SLC7A5
   Evidence: PMID 14770309, 14770310

1028. HMR_5782
   glycine [cytosol] + Na+ [extracellular] + threonine [extracellular] => glycine [extracellular] + Na+ [cytosol] + threonine [cytosol]
   Genes: SLC7A6
   Evidence: PMID 14770309, 14770310

1029. HMR_5599
   glycine [extracellular] + Na+ [extracellular] + threonine [cytosol] => glycine [cytosol] + Na+ [cytosol] + threonine [extracellular]
   Genes: SLC7A6 or SLC7A5
   Evidence: PMID 14770309, 14770310

1030. HMR_5797
   glycine [cytosol] + homoserine [extracellular] + Na+ [extracellular] => glycine [extracellular] + homoserine [cytosol] + Na+ [cytosol]
   Genes: SLC7A6
   Evidence: PMID 14770309, 14770310

1031. HMR_5600
   glycine [extracellular] + homoserine [cytosol] + Na+ [extracellular] => glycine [cytosol] + homoserine [extracellular] + Na+ [cytosol]
   Genes: SLC7A6 or SLC7A5
   Evidence: PMID 14770309, 14770310

1032. HMR_5812
   glycine [cytosol] + isoleucine [extracellular] + Na+ [extracellular] => glycine [extracellular] + isoleucine [cytosol] + Na+ [cytosol]
   Genes: SLC7A6
   Evidence: PMID 14770309, 14770310

1033. HMR_5601
   glycine [extracellular] + isoleucine [cytosol] + Na+ [extracellular] => glycine [cytosol] + isoleucine [extracellular] + Na+ [cytosol]
   Genes: SLC7A6 or SLC7A5
   Evidence: PMID 14770309, 14770310

1034. HMR_5907
   glycine [cytosol] + lysine [extracellular] => glycine [extracellular] + lysine [cytosol]
   Genes: SLC7A6 and SLC7A9 and SLC3A1
   Evidence: PMID 14770309, 14770310

1035. HMR_5827
   glycine [extracellular] + lysine [cytosol] + Na+ [extracellular] => glycine [cytosol] + lysine [extracellular] + Na+ [cytosol]
   Genes: SLC7A6
   Evidence: PMID 14770309, 14770310

1036. HMR_5939
   glycine [cytosol] + ornithine [extracellular] => glycine [extracellular] + ornithine [cytosol]
   Genes: SLC7A6 and SLC7A9 and SLC3A1
   Evidence: PMID 14770309, 14770310

1037. HMR_5829
   glycine [extracellular] + Na+ [extracellular] + ornithine [cytosol] => glycine [cytosol] + Na+ [cytosol] + ornithine [extracellular]
   Genes: SLC7A6
   Evidence: PMID 14770309, 14770310

1038. HMR_5955
   glycine [cytosol] + histidine [extracellular] => glycine [extracellular] + histidine [cytosol]
   Genes: SLC7A6 and SLC7A9 and SLC3A1
   Evidence: PMID 14770309, 14770310

1039. HMR_6371
   glycine [extracellular] + H+ [extracellular] => glycine [cytosol] + H+ [cytosol]
   Genes: SLC36A4 or SLC36A3 or SLC36A2 or SLC36A1
   Evidence: PMID 12748860

1040. HMR_7737
   ATP [cytosol] + 3 glycine [cytosol] + H2O [cytosol] => ADP [cytosol] + 3 glycine [extracellular] + H+ [cytosol] + Pi [cytosol]
   Genes: SLC32A1

1041. HMR_8734
   D-serine [cytosol] + glycine [extracellular] <=> D-serine [extracellular] + glycine [cytosol]
   Genes: SLC3A2 and SLC7A10

1042. HMR_8733
   D-serine [cytosol] + glutamine [extracellular] <=> D-serine [extracellular] + glutamine [cytosol]
   Genes: SLC3A2 and SLC7A10

1043. HMR 9191 (HMR_9191)
   D-serine [extracellular] => D-serine [cytosol]
   Genes: SLC3A2 and SLC7A10

1044. HMR_5101
   glutamine [cytosol] + H+ [inner mitochondria] => glutamine [mitochondria] + H+ [mitochondria]
   Evidence: PMID 11004451, 2015813

1045. HMR_5102
   glutamine [mitochondria] + H+ [inner mitochondria] => glutamine [cytosol] + H+ [mitochondria]

1046. L-Glutamine Transport via Electroneutral Transporter (GLNtm)
   glutamine [cytosol] => glutamine [mitochondria]

1047. HMR_5124
   glycine [cytosol] <=> glycine [mitochondria]
   Genes: SLC25A38
   Evidence: PMID 27476175

1048. HMR_3848
   glycine [cytosol] <=> glycine [peroxisome]

1049. Transport of Glycine   via Proton Symport, Reversible, Lysosomal (GLYt2rL), EC 2.7.1.31
   glycine [lysosome] + H+ [lysosome] <=> glycine [cytosol] + H+ [cytosol]
   Genes: SLC36A1
   Evidence: PMID 11390972, 11959859

1050. Secretion of Glycine  via Secretory Vesicle (ATP Driven) (GLYVESSEC)
   ATP [cytosol] + glycine [cytosol] + H2O [cytosol] => ADP [cytosol] + glycine [extracellular] + H+ [cytosol] + Pi [cytosol]
   Genes: SLC32A1
   Evidence: PMID 12750892, 15383652

1051. HMR_9606
   glycine [extracellular] + H+ [cytosol] + Na+ [extracellular] => glycine [cytosol] + H+ [extracellular] + Na+ [cytosol]
   Genes: SLC38A5

1052. Hydrolysis of Glycylycine for Uptake (GLYGLYCNc)
   H2O + Glycyl-Glycine <=> 2 glycine  (cytosol)
   Genes: CNDP2 or CNDP1
   Evidence: PMID 6993048, 4919261, 20178671, 12473676

1053. Hydrolysis of Glycylsarcosine for Uptake (GLYSARCNc)
   H2O + Glycylsarcosine <=> glycine + sarcosine  (cytosol)
   Genes: TPP1
   Evidence: PMID 6746633, 4778946, 7171621, 3293467

1054. Hydrolysis of Glycylproline (PROGLYPRO1c)
   H2O + L-Prolinylglycine <=> glycine + proline  (cytosol)
   Genes: PEPD
   Evidence: PMID 15552267

1055. Hydrolysis of Leucylglycine (LEUGLYHYc), EC 3.4.11.1
   H2O + Leucyl-Glycine <=> glycine + leucine  (cytosol)

1056. Hydrolysis of Glycylleucine (GLYLEUHYDROc), EC 3.4.11.2
   H2O + Glycylleucine <=> glycine + leucine  (cytosol)
   Genes: DPEP1 or CNDP2
   Evidence: PMID 4074331, 964683

1057. Hydrolysis of Prolylglycine (GLYPROPRO1c), EC 3.4.13.18
   H2O + Glycylproline <=> glycine + proline  (cytosol)
   Genes: PEPD
   Evidence: PMID 14580160, 2317925, 18340504

1058. HMR_5087
   proline [cytosol] => proline [extracellular]
   Genes: SLC43A1 or SLC7A1 or SLC7A7 or SLC7A8 or SLC7A5 or SLC43A2 or SLC36A1 or SLC7A2 or SLC7A3
   Evidence: PMID 12930836, 16288981, 911815, 10049700, 10574970, 11389679, 11557028, 11564694, 12824232, 14574404

1059. HMR_5322
   Na+ [extracellular] + proline [extracellular] => Na+ [cytosol] + proline [cytosol]
   Genes: SLC38A1 or SLC38A2 or SLC38A4 or SLC6A15 or SLC6A20 or SLC6A7
   Evidence: PMID 12845534, 10823827, 11452978, 15632147

1060. HMR_5506
   proline [cytosol] + serine [extracellular] <=> proline [extracellular] + serine [cytosol]
   Genes: SLC7A5
   Evidence: PMID 14770309, 14770310

1061. HMR_5517
   methionine [cytosol] + proline [extracellular] <=> methionine [extracellular] + proline [cytosol]
   Genes: SLC7A5
   Evidence: PMID 14770309, 14770310

1062. HMR_5324
   methionine [extracellular] + Na+ [extracellular] => methionine [cytosol] + Na+ [cytosol]
   Genes: SLC38A1 or SLC38A2 or SLC38A4 or SLC6A15 or SLC6A19 or SLC22A5
   Evidence: PMID 12845534

1063. HMR_5073
   methionine [cytosol] => methionine [extracellular]
   Genes: (SLC3A2 and SLC7A8) or SLC43A1 or SLC7A1 or SLC7A7 or SLC7A5 or SLC43A2 or SLC36A1 or SLC7A2 or SLC7A3
   Evidence: PMID 12930836, 16288981, 911815, 10049700, 10574970, 11389679, 11557028, 11564694, 12824232, 14574404

1064. HMR_5500
   methionine [cytosol] + serine [extracellular] <=> methionine [extracellular] + serine [cytosol]
   Genes: SLC7A5
   Evidence: PMID 14770309, 14770310

1065. HMR_5512
   methionine [cytosol] + tryptophan [extracellular] <=> methionine [extracellular] + tryptophan [cytosol]
   Genes: SLC7A5
   Evidence: PMID 14770309, 14770310

1066. HMR_5513
   methionine [cytosol] + phenylalanine [extracellular] <=> methionine [extracellular] + phenylalanine [cytosol]
   Genes: SLC7A5
   Evidence: PMID 14770309, 14770310

1067. HMR_5514
   methionine [cytosol] + tyrosine [extracellular] <=> methionine [extracellular] + tyrosine [cytosol]
   Genes: SLC7A5
   Evidence: PMID 14770309, 14770310

1068. HMR_5516
   leucine [cytosol] + methionine [extracellular] <=> leucine [extracellular] + methionine [cytosol]
   Genes: SLC3A2 and SLC7A5
   Evidence: PMID 14770309, 14770310

1069. HMR_5505
   leucine [cytosol] + serine [extracellular] <=> leucine [extracellular] + serine [cytosol]
   Genes: SLC7A5
   Evidence: PMID 14770309, 14770310

1070. HMR_5526
   leucine [cytosol] + tryptophan [extracellular] <=> leucine [extracellular] + tryptophan [cytosol]
   Genes: SLC7A5
   Evidence: PMID 14770309, 14770310

1071. HMR_5535
   leucine [cytosol] + phenylalanine [extracellular] <=> leucine [extracellular] + phenylalanine [cytosol]
   Genes: SLC7A5 or ABCA1
   Evidence: PMID 14770309, 14770310

1072. HMR_5543
   leucine [cytosol] + tyrosine [extracellular] <=> leucine [extracellular] + tyrosine [cytosol]
   Genes: SLC7A5
   Evidence: PMID 14770309, 14770310

1073. HMR_5557
   leucine [cytosol] + proline [extracellular] <=> leucine [extracellular] + proline [cytosol]
   Genes: SLC7A5
   Evidence: PMID 14770309, 14770310

1074. HMR_5559
   leucine [cytosol] + valine [extracellular] <=> leucine [extracellular] + valine [cytosol]
   Genes: SLC7A5
   Evidence: PMID 14770309, 14770310

1075. HMR_5560
   leucine [cytosol] + threonine [extracellular] <=> leucine [extracellular] + threonine [cytosol]
   Genes: SLC7A5
   Evidence: PMID 14770309, 14770310

1076. HMR_5561
   homoserine [cytosol] + leucine [extracellular] <=> homoserine [extracellular] + leucine [cytosol]
   Genes: SLC7A5
   Evidence: PMID 14770309, 14770310

1077. HMR_5441
   homoserine [cytosol] <=> homoserine [extracellular]
   Genes: SLC43A1
   Evidence: PMID 12930836, 16288981, 911815, 10049700, 10574970, 11389679, 11557028, 11564694, 12824232, 14574404

1078. HMR_5510
   homoserine [cytosol] + serine [extracellular] <=> homoserine [extracellular] + serine [cytosol]
   Genes: SLC7A5
   Evidence: PMID 14770309, 14770310

1079. HMR_5521
   homoserine [cytosol] + methionine [extracellular] <=> homoserine [extracellular] + methionine [cytosol]
   Genes: SLC7A5
   Evidence: PMID 14770309, 14770310

1080. HMR_5531
   homoserine [cytosol] + tryptophan [extracellular] <=> homoserine [extracellular] + tryptophan [cytosol]
   Genes: SLC7A5 or ABCA1
   Evidence: PMID 14770309, 14770310

1081. HMR_5540
   homoserine [cytosol] + phenylalanine [extracellular] <=> homoserine [extracellular] + phenylalanine [cytosol]
   Genes: SLC7A5 or ABCA1
   Evidence: PMID 14770309, 14770310

1082. HMR_5548
   homoserine [cytosol] + tyrosine [extracellular] <=> homoserine [extracellular] + tyrosine [cytosol]
   Genes: SLC7A5
   Evidence: PMID 14770309, 14770310

1083. HMR_5566
   homoserine [cytosol] + proline [extracellular] <=> homoserine [extracellular] + proline [cytosol]
   Genes: SLC7A5
   Evidence: PMID 14770309, 14770310

1084. HMR_5573
   homoserine [cytosol] + valine [extracellular] <=> homoserine [extracellular] + valine [cytosol]
   Genes: SLC7A5
   Evidence: PMID 14770309, 14770310

1085. HMR_5575
   homoserine [cytosol] + threonine [extracellular] <=> homoserine [extracellular] + threonine [cytosol]
   Genes: SLC7A5
   Evidence: PMID 14770309, 14770310

1086. HMR_5577
   homoserine [cytosol] + isoleucine [extracellular] <=> homoserine [extracellular] + isoleucine [cytosol]
   Genes: SLC7A5
   Evidence: PMID 14770309, 14770310

1087. HMR_5800
   homoserine [extracellular] + Na+ [extracellular] + serine [cytosol] => homoserine [cytosol] + Na+ [cytosol] + serine [extracellular]
   Genes: SLC7A6
   Evidence: PMID 14770309, 14770310

1088. HMR_5645
   homoserine [cytosol] + Na+ [extracellular] + serine [extracellular] => homoserine [extracellular] + Na+ [cytosol] + serine [cytosol]
   Genes: SLC7A6 or SLC7A5
   Evidence: PMID 14770309, 14770310

1089. HMR_5801
   homoserine [extracellular] + methionine [cytosol] + Na+ [extracellular] => homoserine [cytosol] + methionine [extracellular] + Na+ [cytosol]
   Genes: SLC7A6
   Evidence: PMID 14770309, 14770310

1090. HMR_5660
   homoserine [cytosol] + methionine [extracellular] + Na+ [extracellular] => homoserine [extracellular] + methionine [cytosol] + Na+ [cytosol]
   Genes: SLC7A6 or SLC7A5
   Evidence: PMID 14770309, 14770310

1091. HMR_5802
   homoserine [extracellular] + Na+ [extracellular] + tryptophan [cytosol] => homoserine [cytosol] + Na+ [cytosol] + tryptophan [extracellular]
   Genes: SLC7A6
   Evidence: PMID 14770309, 14770310

1092. HMR_5675
   homoserine [cytosol] + Na+ [extracellular] + tryptophan [extracellular] => homoserine [extracellular] + Na+ [cytosol] + tryptophan [cytosol]
   Genes: SLC7A6 or SLC7A5
   Evidence: PMID 14770309, 14770310

1093. HMR_5803
   homoserine [extracellular] + Na+ [extracellular] + phenylalanine [cytosol] => homoserine [cytosol] + Na+ [cytosol] + phenylalanine [extracellular]
   Genes: SLC7A6
   Evidence: PMID 14770309, 14770310

1094. HMR_5690
   homoserine [cytosol] + Na+ [extracellular] + phenylalanine [extracellular] => homoserine [extracellular] + Na+ [cytosol] + phenylalanine [cytosol]
   Genes: SLC7A6
   Evidence: PMID 14770309, 14770310

1095. HMR_5804
   homoserine [extracellular] + Na+ [extracellular] + tyrosine [cytosol] => homoserine [cytosol] + Na+ [cytosol] + tyrosine [extracellular]
   Genes: SLC7A6
   Evidence: PMID 14770309, 14770310

1096. HMR_5705
   homoserine [cytosol] + Na+ [extracellular] + tyrosine [extracellular] => homoserine [extracellular] + Na+ [cytosol] + tyrosine [cytosol]
   Genes: SLC7A6
   Evidence: PMID 14770309, 14770310

1097. HMR_5806
   homoserine [extracellular] + leucine [cytosol] + Na+ [extracellular] => homoserine [cytosol] + leucine [extracellular] + Na+ [cytosol]
   Genes: SLC7A6
   Evidence: PMID 14770309, 14770310

1098. HMR_5735
   homoserine [cytosol] + leucine [extracellular] + Na+ [extracellular] => homoserine [extracellular] + leucine [cytosol] + Na+ [cytosol]
   Genes: SLC7A6
   Evidence: PMID 14770309, 14770310

1099. HMR_5807
   homoserine [extracellular] + Na+ [extracellular] + proline [cytosol] => homoserine [cytosol] + Na+ [cytosol] + proline [extracellular]
   Genes: SLC7A6
   Evidence: PMID 14770309, 14770310

1100. HMR_5750
   homoserine [cytosol] + Na+ [extracellular] + proline [extracellular] => homoserine [extracellular] + Na+ [cytosol] + proline [cytosol]
   Genes: SLC7A6
   Evidence: PMID 14770309, 14770310

1101. HMR_5809
   homoserine [extracellular] + Na+ [extracellular] + valine [cytosol] => homoserine [cytosol] + Na+ [cytosol] + valine [extracellular]
   Genes: SLC7A6
   Evidence: PMID 14770309, 14770310

1102. HMR_5780
   homoserine [cytosol] + Na+ [extracellular] + valine [extracellular] => homoserine [extracellular] + Na+ [cytosol] + valine [cytosol]
   Genes: SLC7A6
   Evidence: PMID 14770309, 14770310

1103. HMR_5810
   homoserine [extracellular] + Na+ [extracellular] + threonine [cytosol] => homoserine [cytosol] + Na+ [cytosol] + threonine [extracellular]
   Genes: SLC7A6
   Evidence: PMID 14770309, 14770310

1104. HMR_5795
   homoserine [cytosol] + Na+ [extracellular] + threonine [extracellular] => homoserine [extracellular] + Na+ [cytosol] + threonine [cytosol]
   Genes: SLC7A6
   Evidence: PMID 14770309, 14770310

1105. HMR_5811
   homoserine [extracellular] + isoleucine [cytosol] + Na+ [extracellular] => homoserine [cytosol] + isoleucine [extracellular] + Na+ [cytosol]
   Genes: SLC7A6
   Evidence: PMID 14770309, 14770310

1106. HMR_5826
   homoserine [cytosol] + isoleucine [extracellular] + Na+ [extracellular] => homoserine [extracellular] + isoleucine [cytosol] + Na+ [cytosol]
   Genes: SLC7A6
   Evidence: PMID 14770309, 14770310

1107. HMR_5897
   homoserine [extracellular] + lysine [cytosol] + Na+ [extracellular] => homoserine [cytosol] + lysine [extracellular] + Na+ [cytosol]
   Genes: SLC7A6
   Evidence: PMID 14770309, 14770310

1108. HMR_5921
   homoserine [cytosol] + lysine [extracellular] => homoserine [extracellular] + lysine [cytosol]
   Genes: SLC7A6 and SLC7A9 and SLC3A1
   Evidence: PMID 14770309, 14770310

1109. HMR_5899
   homoserine [extracellular] + Na+ [extracellular] + ornithine [cytosol] => homoserine [cytosol] + Na+ [cytosol] + ornithine [extracellular]
   Genes: SLC7A6
   Evidence: PMID 14770309, 14770310

1110. HMR_5953
   homoserine [cytosol] + ornithine [extracellular] => homoserine [extracellular] + ornithine [cytosol]
   Genes: SLC7A6 and SLC7A9 and SLC3A1
   Evidence: PMID 14770309, 14770310

1111. HMR_5900
   histidine [cytosol] + homoserine [extracellular] + Na+ [extracellular] => histidine [extracellular] + homoserine [cytosol] + Na+ [cytosol]
   Genes: SLC7A6
   Evidence: PMID 14770309, 14770310

1112. HMR_5958
   histidine [extracellular] + serine [cytosol] => histidine [cytosol] + serine [extracellular]
   Genes: SLC7A6 and SLC7A9 and SLC3A1
   Evidence: PMID 14770309, 14770310

1113. HMR_5845
   histidine [cytosol] + Na+ [extracellular] + serine [extracellular] => histidine [extracellular] + Na+ [cytosol] + serine [cytosol]
   Genes: SLC7A6
   Evidence: PMID 14770309, 14770310

1114. HMR_5959
   histidine [extracellular] + methionine [cytosol] => histidine [cytosol] + methionine [extracellular]
   Genes: SLC7A6 and SLC7A9 and SLC3A1
   Evidence: PMID 14770309, 14770310

1115. HMR_5850
   histidine [cytosol] + methionine [extracellular] + Na+ [extracellular] => histidine [extracellular] + methionine [cytosol] + Na+ [cytosol]
   Genes: SLC7A6
   Evidence: PMID 14770309, 14770310

1116. HMR_5960
   histidine [extracellular] + tryptophan [cytosol] => histidine [cytosol] + tryptophan [extracellular]
   Genes: SLC7A6 and SLC7A9 and SLC3A1
   Evidence: PMID 14770309, 14770310

1117. HMR_5855
   histidine [cytosol] + Na+ [extracellular] + tryptophan [extracellular] => histidine [extracellular] + Na+ [cytosol] + tryptophan [cytosol]
   Genes: SLC7A6
   Evidence: PMID 14770309, 14770310

1118. HMR_5961
   histidine [extracellular] + phenylalanine [cytosol] => histidine [cytosol] + phenylalanine [extracellular]
   Genes: SLC7A6 and SLC7A9 and SLC3A1
   Evidence: PMID 14770309, 14770310

1119. HMR_5860
   histidine [cytosol] + Na+ [extracellular] + phenylalanine [extracellular] => histidine [extracellular] + Na+ [cytosol] + phenylalanine [cytosol]
   Genes: SLC7A6
   Evidence: PMID 14770309, 14770310

1120. HMR_5962
   histidine [extracellular] + tyrosine [cytosol] => histidine [cytosol] + tyrosine [extracellular]
   Genes: SLC7A6 and SLC7A9 and SLC3A1
   Evidence: PMID 14770309, 14770310

1121. HMR_5865
   histidine [cytosol] + Na+ [extracellular] + tyrosine [extracellular] => histidine [extracellular] + Na+ [cytosol] + tyrosine [cytosol]
   Genes: SLC7A6
   Evidence: PMID 14770309, 14770310

1122. HMR_5964
   histidine [extracellular] + leucine [cytosol] => histidine [cytosol] + leucine [extracellular]
   Genes: SLC7A6 and SLC7A9 and SLC3A1
   Evidence: PMID 14770309, 14770310

1123. HMR_5875
   histidine [cytosol] + leucine [extracellular] + Na+ [extracellular] => histidine [extracellular] + leucine [cytosol] + Na+ [cytosol]
   Genes: SLC7A6
   Evidence: PMID 14770309, 14770310

1124. HMR_5965
   histidine [extracellular] + proline [cytosol] => histidine [cytosol] + proline [extracellular]
   Genes: SLC7A6 and SLC7A9 and SLC3A1
   Evidence: PMID 14770309, 14770310

1125. HMR_5880
   histidine [cytosol] + Na+ [extracellular] + proline [extracellular] => histidine [extracellular] + Na+ [cytosol] + proline [cytosol]
   Genes: SLC7A6
   Evidence: PMID 14770309, 14770310

1126. HMR_5967
   histidine [extracellular] + valine [cytosol] => histidine [cytosol] + valine [extracellular]
   Genes: SLC7A6 and SLC7A9 and SLC3A1
   Evidence: PMID 14770309, 14770310

1127. HMR_5890
   histidine [cytosol] + Na+ [extracellular] + valine [extracellular] => histidine [extracellular] + Na+ [cytosol] + valine [cytosol]
   Genes: SLC7A6
   Evidence: PMID 14770309, 14770310

1128. HMR_5968
   histidine [extracellular] + threonine [cytosol] => histidine [cytosol] + threonine [extracellular]
   Genes: SLC7A6 and SLC7A9 and SLC3A1
   Evidence: PMID 14770309, 14770310

1129. HMR_5895
   histidine [cytosol] + Na+ [extracellular] + threonine [extracellular] => histidine [extracellular] + Na+ [cytosol] + threonine [cytosol]
   Genes: SLC7A6
   Evidence: PMID 14770309, 14770310

1130. HMR_5969
   histidine [extracellular] + homoserine [cytosol] => histidine [cytosol] + homoserine [extracellular]
   Genes: SLC7A6 and SLC7A9 and SLC3A1
   Evidence: PMID 14770309, 14770310

1131. HMR_5905
   histidine [cytosol] + isoleucine [extracellular] + Na+ [extracellular] => histidine [extracellular] + isoleucine [cytosol] + Na+ [cytosol]
   Genes: SLC7A6
   Evidence: PMID 14770309, 14770310

1132. HMR_5970
   histidine [extracellular] + isoleucine [cytosol] => histidine [cytosol] + isoleucine [extracellular]
   Genes: SLC7A6 and SLC7A9 and SLC3A1
   Evidence: PMID 14770309, 14770310

1133. HMR_6303
   H+ [cytosol] + histidine [cytosol] + lysine [mitochondria] => H+ [mitochondria] + histidine [mitochondria] + lysine [cytosol]
   Genes: SLC25A2
   Evidence: PMID 14598172

1134. HMR_6304
   histidine [mitochondria] + lysine [cytosol] + H+ [inner mitochondria] => H+ [mitochondria] + histidine [cytosol] + lysine [mitochondria]
   Genes: SLC25A2
   Evidence: PMID 14598172

1135. HMR_6313
   H+ [cytosol] + histidine [cytosol] + ornithine [mitochondria] => H+ [mitochondria] + histidine [mitochondria] + ornithine [cytosol]
   Genes: SLC25A15 or SLC25A2
   Evidence: PMID 14598172

1136. HMR_6314
   histidine [mitochondria] + ornithine [cytosol] + H+ [inner mitochondria] => H+ [mitochondria] + histidine [cytosol] + ornithine [mitochondria]
   Genes: SLC25A15 or SLC25A2
   Evidence: PMID 14598172

1137. HMR_6316
   citrulline [mitochondria] + histidine [cytosol] + H+ [inner mitochondria] => citrulline [cytosol] + H+ [mitochondria] + histidine [mitochondria]
   Genes: SLC25A2
   Evidence: PMID 14598172

1138. HMR_6305
   citrulline [cytosol] + H+ [cytosol] + lysine [mitochondria] => citrulline [mitochondria] + H+ [mitochondria] + lysine [cytosol]
   Genes: SLC25A2
   Evidence: PMID 14598172

1139. HMR_6306
   citrulline [mitochondria] + lysine [cytosol] + H+ [inner mitochondria] => citrulline [cytosol] + H+ [mitochondria] + lysine [mitochondria]
   Genes: SLC25A2
   Evidence: PMID 14598172

1140. HMR_6315
   citrulline [cytosol] + histidine [mitochondria] + H+ [inner mitochondria] => citrulline [mitochondria] + H+ [mitochondria] + histidine [cytosol]
   Genes: SLC25A2
   Evidence: PMID 14598172

1141. HMR_6317
   citrulline [mitochondria] + ornithine [cytosol] + H+ [inner mitochondria] => citrulline [cytosol] + H+ [mitochondria] + ornithine [mitochondria]
   Genes: SLC25A15 or SLC25A2
   Evidence: PMID 14598172

1142. HMR_6318
   citrulline [cytosol] + H+ [cytosol] + ornithine [mitochondria] => citrulline [mitochondria] + H+ [mitochondria] + ornithine [cytosol]
   Genes: SLC25A15 or SLC25A2
   Evidence: PMID 14598172

1143. HMR_6327
   citrulline [mitochondria] + H+ [inner mitochondria] => citrulline [cytosol] + H+ [mitochondria]
   Genes: SLC25A15 or SLC25A2
   Evidence: PMID 14598172, 8132483

1144. HMR_7759
   citrulline [cytosol] <=> citrulline [Golgi apparatus]
   Genes: SFXN3

1145. Citrulline Mitochondrial Transport via Proton Antiport (CITRtm), EC 3.2.1.14
   citrulline [mitochondria] <=> citrulline [cytosol]
   Genes: SLC25A15 or SLC25A2
   Evidence: PMID 14598172

1146. Mitochondrial Carrier (Mc) Tcdb:2.A.29.19.1 (r0947)
   citrulline [cytosol] + ornithine [mitochondria] => citrulline [mitochondria] + ornithine [cytosol]
   Genes: SLC25A2
   Evidence: PMID 14770309, 14770310

1147. HMR_5844
   Na+ [extracellular] + ornithine [cytosol] + serine [extracellular] => Na+ [cytosol] + ornithine [extracellular] + serine [cytosol]
   Genes: SLC7A6
   Evidence: PMID 14770309, 14770310

1148. HMR_5094
   ornithine [extracellular] => ornithine [cytosol]
   Genes: SLC38A4 or SLC7A1 or SLC7A2 or SLC7A3
   Evidence: PMID 14770310, 11004451, 15465786, 16082501, 17466261, 7718542, 10049700, 10072483, 10391915, 10574970, 11311135, 11389679, 11557028, 11564694, 11742812, 11827462, 12117417, 12824232, 14574404, 7690540, 9751058, 9759917, 12883891, 16288981, 1904693, 4424190, 6432599, 9868191

1149. HMR_5849
   methionine [extracellular] + Na+ [extracellular] + ornithine [cytosol] => methionine [cytosol] + Na+ [cytosol] + ornithine [extracellular]
   Genes: SLC7A6
   Evidence: PMID 14770309, 14770310

1150. HMR_5519
   methionine [cytosol] + valine [extracellular] <=> methionine [extracellular] + valine [cytosol]
   Genes: SLC7A5
   Evidence: PMID 14770309, 14770310

1151. HMR_5520
   methionine [cytosol] + threonine [extracellular] <=> methionine [extracellular] + threonine [cytosol]
   Genes: SLC7A5
   Evidence: PMID 14770309, 14770310

1152. HMR_5522
   isoleucine [cytosol] + methionine [extracellular] <=> isoleucine [extracellular] + methionine [cytosol]
   Genes: SLC7A5
   Evidence: PMID 14770309, 14770310

1153. HMR_5092
   isoleucine [cytosol] <=> isoleucine [extracellular]
   Genes: (SLC3A2 and SLC7A8) or SLC43A1 or SLC7A1 or SLC7A7 or SLC7A5 or SLC43A2 or SLC36A1 or SLC7A2 or SLC7A3
   Evidence: PMID 12930836, 16288981, 911815, 10049700, 10574970, 11389679, 11557028, 11564694, 12824232, 14574404

1154. HMR_5316
   isoleucine [extracellular] + Na+ [extracellular] => isoleucine [cytosol] + Na+ [cytosol]
   Genes: SLC6A15 or SLC6A19
   Evidence: PMID 12930836, 17322374

1155. HMR_5511
   isoleucine [cytosol] + serine [extracellular] <=> isoleucine [extracellular] + serine [cytosol]
   Genes: SLC7A5
   Evidence: PMID 14770309, 14770310

1156. HMR_5532
   isoleucine [cytosol] + tryptophan [extracellular] <=> isoleucine [extracellular] + tryptophan [cytosol]
   Genes: SLC7A5 or ABCA1
   Evidence: PMID 14770309, 14770310

1157. HMR_5541
   isoleucine [cytosol] + phenylalanine [extracellular] <=> isoleucine [extracellular] + phenylalanine [cytosol]
   Genes: SLC7A5 or ABCA1
   Evidence: PMID 14770309, 14770310

1158. HMR_5549
   isoleucine [cytosol] + tyrosine [extracellular] <=> isoleucine [extracellular] + tyrosine [cytosol]
   Genes: SLC7A5
   Evidence: PMID 14770309, 14770310

1159. HMR_5562
   isoleucine [cytosol] + leucine [extracellular] <=> isoleucine [extracellular] + leucine [cytosol]
   Genes: SLC7A5
   Evidence: PMID 14770309, 14770310

1160. HMR_5567
   isoleucine [cytosol] + proline [extracellular] <=> isoleucine [extracellular] + proline [cytosol]
   Genes: SLC7A5
   Evidence: PMID 14770309, 14770310

1161. HMR_5574
   isoleucine [cytosol] + valine [extracellular] <=> isoleucine [extracellular] + valine [cytosol]
   Genes: SLC7A5
   Evidence: PMID 14770309, 14770310

1162. HMR_5576
   isoleucine [cytosol] + threonine [extracellular] <=> isoleucine [extracellular] + threonine [cytosol]
   Genes: SLC7A5
   Evidence: PMID 14770309, 14770310

1163. HMR_5815
   isoleucine [extracellular] + Na+ [extracellular] + serine [cytosol] => isoleucine [cytosol] + Na+ [cytosol] + serine [extracellular]
   Genes: SLC7A6
   Evidence: PMID 14770309, 14770310

1164. HMR_5646
   isoleucine [cytosol] + Na+ [extracellular] + serine [extracellular] => isoleucine [extracellular] + Na+ [cytosol] + serine [cytosol]
   Genes: SLC7A6 or SLC7A5
   Evidence: PMID 14770309, 14770310

1165. HMR_5816
   isoleucine [extracellular] + methionine [cytosol] + Na+ [extracellular] => isoleucine [cytosol] + methionine [extracellular] + Na+ [cytosol]
   Genes: SLC7A6
   Evidence: PMID 14770309, 14770310

1166. HMR_5661
   isoleucine [cytosol] + methionine [extracellular] + Na+ [extracellular] => isoleucine [extracellular] + methionine [cytosol] + Na+ [cytosol]
   Genes: SLC7A6 or SLC7A5
   Evidence: PMID 14770309, 14770310

1167. HMR_5817
   isoleucine [extracellular] + Na+ [extracellular] + tryptophan [cytosol] => isoleucine [cytosol] + Na+ [cytosol] + tryptophan [extracellular]
   Genes: SLC7A6
   Evidence: PMID 14770309, 14770310

1168. HMR_5676
   isoleucine [cytosol] + Na+ [extracellular] + tryptophan [extracellular] => isoleucine [extracellular] + Na+ [cytosol] + tryptophan [cytosol]
   Genes: SLC7A6 or SLC7A5
   Evidence: PMID 14770309, 14770310

1169. HMR_5818
   isoleucine [extracellular] + Na+ [extracellular] + phenylalanine [cytosol] => isoleucine [cytosol] + Na+ [cytosol] + phenylalanine [extracellular]
   Genes: SLC7A6
   Evidence: PMID 14770309, 14770310

1170. HMR_5691
   isoleucine [cytosol] + Na+ [extracellular] + phenylalanine [extracellular] => isoleucine [extracellular] + Na+ [cytosol] + phenylalanine [cytosol]
   Genes: SLC7A6
   Evidence: PMID 14770309, 14770310

1171. HMR_5819
   isoleucine [extracellular] + Na+ [extracellular] + tyrosine [cytosol] => isoleucine [cytosol] + Na+ [cytosol] + tyrosine [extracellular]
   Genes: SLC7A6
   Evidence: PMID 14770309, 14770310

1172. HMR_5706
   isoleucine [cytosol] + Na+ [extracellular] + tyrosine [extracellular] => isoleucine [extracellular] + Na+ [cytosol] + tyrosine [cytosol]
   Genes: SLC7A6
   Evidence: PMID 14770309, 14770310

1173. HMR_5821
   isoleucine [extracellular] + leucine [cytosol] + Na+ [extracellular] => isoleucine [cytosol] + leucine [extracellular] + Na+ [cytosol]
   Genes: SLC7A6
   Evidence: PMID 14770309, 14770310

1174. HMR_5736
   isoleucine [cytosol] + leucine [extracellular] + Na+ [extracellular] => isoleucine [extracellular] + leucine [cytosol] + Na+ [cytosol]
   Genes: SLC7A6
   Evidence: PMID 14770309, 14770310

1175. HMR_5822
   isoleucine [extracellular] + Na+ [extracellular] + proline [cytosol] => isoleucine [cytosol] + Na+ [cytosol] + proline [extracellular]
   Genes: SLC7A6
   Evidence: PMID 14770309, 14770310

1176. HMR_5751
   isoleucine [cytosol] + Na+ [extracellular] + proline [extracellular] => isoleucine [extracellular] + Na+ [cytosol] + proline [cytosol]
   Genes: SLC7A6
   Evidence: PMID 14770309, 14770310

1177. HMR_5824
   isoleucine [extracellular] + Na+ [extracellular] + valine [cytosol] => isoleucine [cytosol] + Na+ [cytosol] + valine [extracellular]
   Genes: SLC7A6
   Evidence: PMID 14770309, 14770310

1178. HMR_5781
   isoleucine [cytosol] + Na+ [extracellular] + valine [extracellular] => isoleucine [extracellular] + Na+ [cytosol] + valine [cytosol]
   Genes: SLC7A6
   Evidence: PMID 14770309, 14770310

1179. HMR_5825
   isoleucine [extracellular] + Na+ [extracellular] + threonine [cytosol] => isoleucine [cytosol] + Na+ [cytosol] + threonine [extracellular]
   Genes: SLC7A6
   Evidence: PMID 14770309, 14770310

1180. HMR_5796
   isoleucine [cytosol] + Na+ [extracellular] + threonine [extracellular] => isoleucine [extracellular] + Na+ [cytosol] + threonine [cytosol]
   Genes: SLC7A6
   Evidence: PMID 14770309, 14770310

1181. HMR_5902
   isoleucine [extracellular] + lysine [cytosol] + Na+ [extracellular] => isoleucine [cytosol] + lysine [extracellular] + Na+ [cytosol]
   Genes: SLC7A6
   Evidence: PMID 14770309, 14770310

1182. HMR_5922
   isoleucine [cytosol] + lysine [extracellular] => isoleucine [extracellular] + lysine [cytosol]
   Genes: SLC7A6 and SLC7A9 and SLC3A1
   Evidence: PMID 14770309, 14770310

1183. HMR_5904
   isoleucine [extracellular] + Na+ [extracellular] + ornithine [cytosol] => isoleucine [cytosol] + Na+ [cytosol] + ornithine [extracellular]
   Genes: SLC7A6
   Evidence: PMID 14770309, 14770310

1184. HMR_5954
   isoleucine [cytosol] + ornithine [extracellular] => isoleucine [extracellular] + ornithine [cytosol]
   Genes: SLC7A6 and SLC7A9 and SLC3A1
   Evidence: PMID 14770309, 14770310

1185. HMR_9594
   chloride [extracellular] + isoleucine [extracellular] + 2 Na+ [extracellular] => chloride [cytosol] + isoleucine [cytosol] + 2 Na+ [cytosol]
   Genes: SLC6A9

1186. HMR_5107
   isoleucine [cytosol] + H+ [inner mitochondria] => H+ [mitochondria] + isoleucine [mitochondria]

1187. Transport of Isoleucine, Mitochondrial (ILEt5m), EC 1.1.1.42
   isoleucine [cytosol] <=> isoleucine [mitochondria]
   Evidence: PMID 11004451

1188. Iso-Leucine Transport by B0At3 (ILEB0AT3tc)
   chloride [extracellular] + isoleucine [extracellular] + Na+ [extracellular] => chloride [cytosol] + isoleucine [cytosol] + Na+ [cytosol]
   Genes: SLC6A18 and CLTRN

1189. HMR_5854
   Na+ [extracellular] + ornithine [cytosol] + tryptophan [extracellular] => Na+ [cytosol] + ornithine [extracellular] + tryptophan [cytosol]
   Genes: SLC7A6
   Evidence: PMID 14770309, 14770310

1190. HMR_5942
   ornithine [extracellular] + serine [cytosol] => ornithine [cytosol] + serine [extracellular]
   Genes: SLC7A6 and SLC7A9 and SLC3A1
   Evidence: PMID 14770309, 14770310

1191. HMR_5859
   Na+ [extracellular] + ornithine [cytosol] + phenylalanine [extracellular] => Na+ [cytosol] + ornithine [extracellular] + phenylalanine [cytosol]
   Genes: SLC7A6
   Evidence: PMID 14770309, 14770310

1192. HMR_5943
   methionine [cytosol] + ornithine [extracellular] => methionine [extracellular] + ornithine [cytosol]
   Genes: SLC7A6 and SLC7A9 and SLC3A1
   Evidence: PMID 14770309, 14770310

1193. HMR_5650
   methionine [extracellular] + Na+ [extracellular] + serine [cytosol] => methionine [cytosol] + Na+ [cytosol] + serine [extracellular]
   Genes: SLC7A6 or SLC7A5
   Evidence: PMID 14770309, 14770310

1194. HMR_5635
   methionine [cytosol] + Na+ [extracellular] + serine [extracellular] => methionine [extracellular] + Na+ [cytosol] + serine [cytosol]
   Genes: SLC7A6 or SLC7A5
   Evidence: PMID 14770309, 14770310

1195. HMR_5651
   methionine [extracellular] + Na+ [extracellular] + tryptophan [cytosol] => methionine [cytosol] + Na+ [cytosol] + tryptophan [extracellular]
   Genes: SLC7A6 or SLC7A5
   Evidence: PMID 14770309, 14770310

1196. HMR_5666
   methionine [cytosol] + Na+ [extracellular] + tryptophan [extracellular] => methionine [extracellular] + Na+ [cytosol] + tryptophan [cytosol]
   Genes: SLC7A6 or SLC7A5
   Evidence: PMID 14770309, 14770310

1197. HMR_5652
   methionine [extracellular] + Na+ [extracellular] + phenylalanine [cytosol] => methionine [cytosol] + Na+ [cytosol] + phenylalanine [extracellular]
   Genes: SLC7A6 or SLC7A5
   Evidence: PMID 14770309, 14770310